D-ribose degradation in Roseisalinus antarcticus

Class: Carbohydrate metabolism. Proteins placed by automatic annotation (unreviewed entries).

Sub-pathway: D-ribose 5-phosphate from beta-D-ribopyranose
Step 2 of 2: ribokinase (EC 2.7.1.15). Genes: rbsK (ROA7023_01077, A0A1Y5S340)
  D-ribose + ATP = D-ribose 5-phosphate + ADP + H(+) [RHEA:13697]
